Riboflavin biosynthesis in Agromyces mariniharenae

Class: Cofactor biosynthesis. Proteins placed by automatic annotation (unreviewed entries).

Sub-pathway: 2-hydroxy-3-oxobutyl phosphate from D-ribulose 5-phosphate
Step 1 of 1: 3,4-dihydroxy-2-butanone-4-phosphate synthase (EC 4.1.99.12); GTP cyclohydrolase II (EC 3.5.4.25). Genes: ribA (FYC51_02115, A0A5S4V039)
  D-ribulose 5-phosphate = (2S)-2-hydroxy-3-oxobutyl phosphate + formate + H(+) [RHEA:18457]
  GTP + 4 H2O = 2,5-diamino-6-hydroxy-4-(5-phosphoribosylamino)-pyrimidine + formate + 2 phosphate + 3 H(+) [RHEA:23704]

Sub-pathway: 5-amino-6-(D-ribitylamino)uracil from GTP
Step 2 of 4: diaminohydroxyphosphoribosylaminopyrimidine deaminase (EC 3.5.4.26); 5-amino-6-(5-phosphoribosylamino)uracil reductase (EC 1.1.1.193). Genes: ribD (FYC51_02105, A0A5S4V9H1)
  2,5-diamino-6-hydroxy-4-(5-phosphoribosylamino)-pyrimidine + H2O + H(+) = 5-amino-6-(5-phospho-D-ribosylamino)uracil + NH4(+) [RHEA:21868]
  5-amino-6-(5-phospho-D-ribitylamino)uracil + NADP(+) = 5-amino-6-(5-phospho-D-ribosylamino)uracil + NADPH + H(+) [RHEA:17845]

Sub-pathway: riboflavin from 2-hydroxy-3-oxobutyl phosphate and 5-amino-6-(D-ribitylamino)uracil
Step 1 of 2: 6,7-dimethyl-8-ribityllumazine synthase (EC 2.5.1.78). Genes: ribH (FYC51_02120, A0A5S4VEW1)
  (2S)-2-hydroxy-3-oxobutyl phosphate + 5-amino-6-(D-ribitylamino)uracil = 6,7-dimethyl-8-(1-D-ribityl)lumazine + phosphate + 2 H2O + H(+) [RHEA:26152]
